One subsystem of AGORA2 Pseudomonas aeruginosa PA7, a genome-scale metabolic model of Pseudomonas aeruginosa PA7, version 2.01: 13 reactions and 13 genes.
Reactions are grouped by the subsystem they have in other AGORA2 strains.

1. ATP:Pantothenate 4-Phosphotransferase, EC 2.7.1.33
   ATP + pantetheine <-> ADP + proton + Pantetheine 4-phosphate  (cytoplasm)
   Genes: 381754.6.775_9.peg

2. Phosphopantetheine Adenylyltransferase (Ec 2.7.7.3)
   ATP + proton + Pantetheine 4-phosphate -> Dephospho-CoA + Diphosphate  (cytoplasm)
   Genes: 381754.6.430_15.peg

3. Dephospho Coenzyme A Kinase, EC 2.7.1.24
   ATP + Dephospho-CoA -> ADP + Coenzyme A + proton  (cytoplasm)
   Genes: 381754.6.4927_12.peg

4. 2 dehydropantoate formaldehyde lyase 3 methyl 2 oxobutanoate forming
   2-Dehydropantoate <-> 3-methyl-2-oxobutanoate + formaldehyde  (cytoplasm)
   Genes: PSPA7_RS26620

5. 3-methyl-2-oxobutanoate hydroxymethyltransferase, EC 2.1.2.11
   3-methyl-2-oxobutanoate + Water + 5,10-Methylenetetrahydrofolate -> 2-Dehydropantoate + 5,6,7,8-Tetrahydrofolate  (cytoplasm)
   Genes: 381754.6.3507.peg or 381754.6.5174.peg

6. 2-dehydropantoate 2-reductase, EC 1.1.1.169
   2-Dehydropantoate + proton + Nicotinamide adenine dinucleotide phosphate - reduced -> Nicotinamide adenine dinucleotide phosphate + (R)-Pantoate  (cytoplasm)
   Genes: 381754.6.3388.peg or 381754.6.4742.peg

7. pantothenate synthase, EC 6.3.2.1
   beta-alanine + ATP + (R)-Pantoate -> AMP + proton + (R)-Pantothenate + Diphosphate  (cytoplasm)
   Genes: 381754.6.5175.peg

8. Pantothenate Kinase, EC 2.7.1.33
   ATP + (R)-Pantothenate -> D-4-Phosphopantothenate + ADP + proton  (cytoplasm)
   Genes: 381754.6.775_9.peg

9. Phosphopantothenate-Cysteine Ligase, EC 6.3.2.-, 6.3.2.5
   D-4-Phosphopantothenate + ATP + L-cysteine -> N-((R)-4-Phosphopantothenoyl)-L-cysteine + AMP + proton + Diphosphate  (cytoplasm)
   Genes: PSPA7_RS29075

10. Phosphopantothenoylcysteine Decarboxylase, EC 4.1.1.36
   N-((R)-4-Phosphopantothenoyl)-L-cysteine + proton -> Carbon dioxide + Pantetheine 4-phosphate  (cytoplasm)
   Genes: 381754.6.5802.peg

11. (R)-4-Phosphopantothenate:L-Cysteine Ligase Ec:6.3.2.5
   D-4-Phosphopantothenate + CTP + L-cysteine -> N-((R)-4-Phosphopantothenoyl)-L-cysteine + CMP + proton + Diphosphate  (cytoplasm)
   Genes: 381754.6.5802.peg

12. acyl-carrier protein synthase, EC 2.7.8.7
   apoprotein + Coenzyme A -> acyl carrier protein + proton + adenosine 3,5-bismonophosphate(4-)  (cytoplasm)
   Genes: PSPA7_RS20025

13. [acyl-carrier-protein] phosphodiesterase, EC 3.1.4.14
   acyl carrier protein + Water -> apoprotein + proton + Pantetheine 4-phosphate  (cytoplasm)
   Genes: PSPA7_RS23450

Genes: PSPA7_RS26620, PSPA7_RS20025, PSPA7_RS23450, 381754.6.4927_12.peg, 381754.6.3388.peg, 381754.6.4742.peg, 381754.6.3507.peg, 381754.6.5174.peg, 381754.6.5175.peg, 381754.6.775_9.peg, 381754.6.5802.peg, PSPA7_RS29075, 381754.6.430_15.peg

Subsystem: CoA synthesis